MapMan bin: Vesicle trafficking > post-Golgi trafficking > clathrin coated vesicle (CCV) machinery > AP-5 cargo adaptor complex > large subunit zeta (AP5Z)
Species: Beta vulgaris
Database: MapMan bin assignment (PLAZA 5.0)
Identifier: 22.3.1.6.1
Parent bin: Vesicle trafficking > post-Golgi trafficking > clathrin coated vesicle (CCV) machinery > AP-5 cargo adaptor complex

Genes assigned to this bin (1):
- EL10Ac4g07932
